One subsystem of Gut microbiome atlas model msp_0979, a genome-scale metabolic model of unclassified Christensenellaceae-Catabacteriaceae (metagenomic species pangenome msp_0979): 4 reactions.
The model file names no subsystems; reactions are grouped by the subsystem or pathway that their identifiers have in BiGG, VMH, KEGG or MetaCyc, so a group may be only a fragment of its pathway.

reaction | equation | compartment | EC | gene rule | PMID
Taurocholate amidohydrolase | H2O + Taurocholate ⇌ Taurine + Cholate | cytosol | 3.5.1.24 | - | -
chenodeoxycholoyltaurine amidohydrolase | H2O + Taurochenodeoxycholate ⇌ Taurine + Chenodiol | cytosol | 3.5.1.24, 3.5.1.74 | - | -
Glycochenodeoxycholate amidohydrolase | H2O + Glycochenodeoxycholate ⇌ Glycine + Chenodiol | cytosol | 3.5.1.24 | - | -
Glycocholate amidohydrolase | H2O + Glycocholate ⇌ Glycine + Cholate | cytosol | 3.5.1.24 | - | -

Subsystem: Primary bile acid biosynthesis